Degradation of flavonoids - Hominenteromicrobium mulieris
KEGG pathway hmb00946
Organism: Hominenteromicrobium mulieris (Prokaryotes > Bacteria > Clostridia > Hominenteromicrobium)
Derived from the reference map by orthology, which does not show that the pathway is active here.
Only part of this genome's gene assignments is listed here.
Class: Metabolism > Biosynthesis of other secondary metabolites

Reactions:
Daidzin => Daidzein. Daidzin + H2O <=> Daidzein + beta-D-Glucose (R13051, EC 3.2.1.21). Catalysed by beta-glucosidase: ACI0CA_03585, ACI0CA_11410, ACI0CA_15660.
Genistin => Genistein. Genistin + H2O <=> Genistein + beta-D-Glucose (R13052, EC 3.2.1.21). Catalysed by beta-glucosidase: ACI0CA_03585, ACI0CA_11410, ACI0CA_15660.
Isoquercitrin => Quercetin. Isoquercitrin + H2O <=> Quercetin + beta-D-Glucose (R13065, EC 3.2.1.21). Catalysed by beta-glucosidase: ACI0CA_03585, ACI0CA_11410, ACI0CA_15660.
Naringenin 7-O-beta-D-glucoside => Naringenin. Naringenin 7-O-beta-D-glucoside + H2O <=> Naringenin + beta-D-Glucose (R13081, EC 3.2.1.21). Catalysed by beta-glucosidase: ACI0CA_03585, ACI0CA_11410, ACI0CA_15660.
